Organism: Linum usitatissimum
Source: FlaxCyc enzyme list, placed on PMN pathways by enzyme name (computationally predicted pathway/genome database)

Reaction steps:
1. L-aspartate + ATP => L-aspartyl-4-phosphate + ADP (EC 2.7.2.4)
   enzyme: aspartate kinase, encoded by LUS10030339.G, LUS10012568.G, LUS10041071.G, LUS10041523.G
2. L-aspartyl-4-phosphate + NADPH + H+ <=> L-aspartate 4-semialdehyde + phosphate + NADP+ (EC 1.2.1.11)
   enzyme: aspartate-semialdehyde dehydrogenase, encoded by LUS10030759.G, LUS10013239.G
3. L-aspartate 4-semialdehyde + NAD(P)H + H+ => L-homoserine + NAD(P)+ (EC 1.1.1.3)
   enzyme: homoserine dehydrogenase, encoded by LUS10030339.G, LUS10003073.G, LUS10034077.G, LUS10041071.G

Genes (8): LUS10030339.G, LUS10012568.G, LUS10041071.G, LUS10041523.G, LUS10030759.G, LUS10013239.G, LUS10003073.G, LUS10034077.G

The pathway described above is: L-homoserine biosynthesis

Identifier: HOMOSERSYN-PWY
Pathway class: Other Amino Acid Biosynthesis
Part of: superpathway of L-threonine biosynthesis; superpathway of L-isoleucine biosynthesis I; superpathway of L-lysine, L-threonine and L-methionine biosynthesis II
Linked pathways: L-homoserine -> L-methionine biosynthesis I -> L-threonine biosynthesis; L-homoserine -> L-threonine biosynthesis -> L-methionine biosynthesis I; L-aspartate -> L-aspartate biosynthesis
Evidence in the reference record: experimental

Summary (from the reference record of this pathway):
General Background: The amino-acid L-aspartate is central to the synthesis of several other amino-acids (see superpathway of lysine, threonine and methionine biosynthesis II), amongst those are L-threonine and L-methionine. Both of these compounds are synthesized from L-homoserine via O-phospho-L-homoserine. The pathway presented here shows the conversion of L-aspartate into O-phospho-L-homoserine. Although this pathway is composed of three catalytic steps, in bacteria and plant, the first (EC 2.7.2.4) and third (EC 1.1.1.3) of these steps are catalyzed by a multifunctional enzyme [PMID 16216875].
